superpathway of glyoxylate cycle and fatty acid degradation

Organism: Thellungiella parvula
Source: TparvulaCyc enzyme list, placed on PMN pathways by enzyme name (computationally predicted pathway/genome database)

Identifier: PWY-561
Pathway class: Generation of Precursor Metabolites and Energy
Sub-pathways: glyoxylate cycle; fatty acid β-oxidation II (peroxisome)
Linked pathways: phosphoenolpyruvate -> gluconeogenesis I
Evidence in the reference record: computational

Summary (from the reference record of this pathway):
General Information: This superpathway links the conversion of fatty acids to carbohydrates. The conversion via glyoxylate cycle has been studied primarily in oil seed plants such as castor bean, peanut, sunflower, oilseed rape and the model plant Arabidopsis thaliana where lipids rather than carbohydrates are the major seed storage reserve. In this process fatty acids are converted to soluble carbohydrates, normally sucrose, which is subsequently translocated from lipid storage cells such as seed endosperm to growing seedlings. In some oilseed plants, such as Arabidopsis, which store lipids mainly in cotyledons of embryo instead of in endosperms, the conversion of lipids to sucrose for translocation is less significant. Some evidence suggests that stored lipids are involved in respiration by filling in the TCA cycle with intermediate products of the glyoxylate cycle [PMID 11173291]. At the onset of seed germination, lipids are broken down to fatty acids in the lipid bodies. The derived fatty acids then enter the glyoxysomes, which are specialized form of peroxisomes only present temporarily during seed germination. Within the glyoxysomes, fatty acids are broken down to Acetyl-CoA through fatty acid β-oxidation II (core pathway). Acetyl-CoA then enters the glyoxylate cycle. The net result of the glyoxylate cycle is the conversion of two molecules of acetyl-CoA to one succinate molecule. Succinate is believed to diffuse out of the glyoxysome and is converted to malate in the mitochondrion by sharing some same reactions of the TCA cycle. In the cytosol, malate is further converted to oxaloacetate and enters the gluconeogenesis pathway to produce glucose and ultimately sucrose.

Reaction steps:
1. fumarate + H2O <=> (S)-malate (EC 4.2.1.2; FUMHYDR-RXN)
   enzyme: fumarase C, encoded by TP4G29450
   follows step 13
[fatty acid β-oxidation II (peroxisome)]
2. a 2,3,4-saturated fatty acid + coenzyme A + ATP => a 2,3,4-saturated fatty acyl CoA + diphosphate + AMP (EC 6.2.1; ACYLCOASYN-RXN)
   no enzyme is linked to this step in the database
3. a 2,3,4-saturated fatty acyl CoA + dioxygen => a (2E)-2-enoyl-CoA + hydrogen peroxide (EC 1.3.3.6; RXN-11026)
   enzyme: acyl-CoA oxidase, encoded by TP4G17950, TP5G10430, TP7G17360, TP1G05100, TP2G28190, TP6G10250
4. a (2E)-2-enoyl-CoA + H2O <=> a 2,3,4-saturated (3S)-3-hydroxyacyl-CoA (EC 4.2.1.17; ENOYL-COA-HYDRAT-RXN)
   enzyme: enoyl-CoA hydratase, encoded by TP7G26950, TP3G05820
5. a 2,3,4-saturated (3S)-3-hydroxyacyl-CoA + NAD+ <=> a 2,3,4-saturated 3-oxoacyl-CoA + NADH + H+ (EC 1.1.1.35; OHACYL-COA-DEHYDROG-RXN)
   enzyme: 3-hydroxyacyl-CoA dehydrogenase, encoded by TP7G26950, TP3G05820, TP3G13490
6. a 2,3,4-saturated 3-oxoacyl-CoA + coenzyme A => a 2,3,4-saturated fatty acyl CoA + acetyl-CoA (EC 2.3.1.16; KETOACYLCOATHIOL-RXN)
   enzyme: Acetyl-CoA C-acyltransferase, encoded by TP4G15450, TP1G03560, TP2G19270
[glyoxylate cycle]
7. acetyl-CoA + H2O + oxaloacetate => citrate + coenzyme A + H+ (EC 2.3.3.3, 2.3.3.16, 2.3.3.1; CITSYN-RXN)
   enzyme: citrate synthase, encoded by TP4G24910, TP4G26410, TP5G03110, TP5G04090, TP5G04100, TP5G04110
   follows step 12
8. citrate <=> cis-aconitate + H2O (EC 4.2.1.3; ACONITATEDEHYDR-RXN)
   enzyme: aconitase, encoded by TP3G24150, TP7G24920, TP7G24930, TP7G33610
9. cis-aconitate + H2O <=> D-threo-isocitrate (EC 4.2.1.3; ACONITATEHYDR-RXN)
   enzyme: aconitase, encoded by TP3G24150, TP7G24920, TP7G24930, TP7G33610
10. D-threo-isocitrate => glyoxylate + succinate (EC 4.1.3.1; ISOCIT-CLEAV-RXN)
   enzyme: isocitrate lyase, encoded by TP3G19730
11. acetyl-CoA + H2O + glyoxylate => H+ + (S)-malate + coenzyme A (EC 2.3.3.9; MALSYN-RXN)
   enzyme: malate synthase A, encoded by TP6G38870
12. (S)-malate + NAD+ <=> oxaloacetate + NADH + H+ (EC 1.1.1.37; MALATE-DEH-RXN)
   enzyme: malate dehydrogenase, encoded by TP6G19990, TP3G26970, TP3G28320, TP3G33230, TP4G01770, TP6G31940, TP6G33720, TP5G14360, TP1G03230, TP1G39810, TP5G36030, TP6G00610, TP2G08140, TP2G21770, TP_UN0347_001, TP3G13220, TP6G18470
13. an electron-transfer quinone + succinate [in] <=> an electron-transfer quinol + fumarate [in] (EC 1.3.5.1; RXN-14971; location: inner membrane (sensu Gram-negative Bacteria))
   enzyme: succinate dehydrogenase, encoded by TP3G31870, TP6G33770, TP4G28540, TP7G01210, TP5G14130, TP1G07130, TP1G34510, TP2G16570, TP2G25760, TP2G28250, TP2G29920, TP_UN0102_001
   follows step 10
14. oxaloacetate + ATP <=> CO2 + phosphoenolpyruvate + ADP (EC 4.1.1.49; PEPCARBOXYKIN-RXN)
   enzyme: phosphoenolpyruvate carboxykinase (ATP), encoded by TP7G35510, TP2G28770, TP3G03380
   follows step 12

Genes (57): TP4G29450, TP4G17950, TP5G10430, TP7G17360, TP1G05100, TP2G28190, TP6G10250, TP7G26950, TP3G05820, TP3G13490, TP4G15450, TP1G03560, TP2G19270, TP4G24910, TP4G26410, TP5G03110, TP5G04090, TP5G04100, TP5G04110, TP3G24150, TP7G24920, TP7G24930, TP7G33610, TP3G19730, TP6G38870, TP6G19990, TP3G26970, TP3G28320, TP3G33230, TP4G01770, TP6G31940, TP6G33720, TP5G14360, TP1G03230, TP1G39810, TP5G36030, TP6G00610, TP2G08140, TP2G21770, TP_UN0347_001, TP3G13220, TP6G18470, TP3G31870, TP6G33770, TP4G28540, TP7G01210, TP5G14130, TP1G07130, TP1G34510, TP2G16570, TP2G25760, TP2G28250, TP2G29920, TP_UN0102_001, TP7G35510, TP2G28770, TP3G03380
